Pyrimidine synthesis in Pasteurella caecimuris NM44 TS2 9
Subsystem of AGORA2 Pasteurella caecimuris NM44 TS2 9, a genome-scale metabolic model of Pasteurella caecimuris NM44 TS2 9, version 2.01. It holds 20 reactions and 13 genes.
Reactions are grouped by the subsystem they have in other AGORA2 strains.

1. CTP Synthase (Glutamine), EC 6.3.4.2
   ATP + L-glutamine + H2O + UTP => ADP + CTP + L-glutamate + 2 H+ + phosphate  (cytoplasm)
   Genes: Pasteurella_caecimuris_NM44_TS2_9__.RAST.CDS.1999

2. dihydoorotic acid dehydrogenase (quinone8), EC 1.3.5.2
   (S)-dihydroorotate + Ubiquinone-8 => Orotate + Ubiquinol-8  (cytoplasm)
   Genes: Pasteurella_caecimuris_NM44_TS2_9__.RAST.CDS.2409

3. Orotidine-5-phosphate pyrophosphate phosphoribosyltransferase, EC 2.4.2.10
   Orotate + 5-Phospho-alpha-D-ribose 1-diphosphate => Orotidine 5-phosphate + Diphosphate  (cytoplasm)
   Genes: Pasteurella_caecimuris_NM44_TS2_9__.RAST.CDS.1365

4. Orotidine-5-Phosphate Decarboxylase, EC 4.1.1.23
   H+ + Orotidine 5-phosphate => CO2 + UMP  (cytoplasm)
   Genes: Pasteurella_caecimuris_NM44_TS2_9__.RAST.CDS.965

5. dihydroorotic acid (menaquinone-8), EC 1.3.5.2
   (S)-dihydroorotate + Menaquinone 8 => Menaquinol 8 + Orotate  (cytoplasm)
   Genes: Pasteurella_caecimuris_NM44_TS2_9__.RAST.CDS.2409

6. Uridine Kinase (ATP:Uridine), EC 2.7.1.213, 2.7.1.48
   ATP + Uridine => ADP + H+ + UMP  (cytoplasm)
   Genes: Pasteurella_caecimuris_NM44_TS2_9__.RAST.CDS.2176

7. cytidine kinase (dCTP:Cytidine), EC 2.7.1.48
   Cytidine + dCTP => CMP + dCDP + H+  (cytoplasm)
   Genes: Pasteurella_caecimuris_NM44_TS2_9__.RAST.CDS.2176

8. cytidine kinase (dUTP:Cytidine), EC 2.7.1.48
   Cytidine + dUTP => CMP + dUDP + H+  (cytoplasm)
   Genes: Pasteurella_caecimuris_NM44_TS2_9__.RAST.CDS.2176

9. cytidine kinase (dATP:Cytidine), EC 2.7.1.48
   Cytidine + dATP => CMP + dADP + H+  (cytoplasm)
   Genes: Pasteurella_caecimuris_NM44_TS2_9__.RAST.CDS.2176

10. cytidine kinase (dGTP:Cytidine), EC 2.7.1.48
   Cytidine + dGTP => CMP + dGDP + H+  (cytoplasm)
   Genes: Pasteurella_caecimuris_NM44_TS2_9__.RAST.CDS.2176

11. cytidine kinase (dTTP:Cytidine), EC 2.7.1.48
   Cytidine + dTTP => CMP + dTDP + H+  (cytoplasm)
   Genes: Pasteurella_caecimuris_NM44_TS2_9__.RAST.CDS.2176

12. uridine kinase (GTP:Uridine), EC 2.7.1.48
   GTP + Uridine => GDP + H+ + UMP  (cytoplasm)
   Genes: Pasteurella_caecimuris_NM44_TS2_9__.RAST.CDS.2176

13. uridine kinase (ITP:Uridine), EC 2.7.1.48
   ITP(3-) + Uridine => H+ + IDP(3-) + UMP  (cytoplasm)
   Genes: Pasteurella_caecimuris_NM44_TS2_9__.RAST.CDS.2176

14. uridine kinase (UTP:Uridine), EC 2.7.1.48
   Uridine + UTP => H+ + UDP + UMP  (cytoplasm)
   Genes: Pasteurella_caecimuris_NM44_TS2_9__.RAST.CDS.2176

15. uridine kinase (dCTP:Uridine), EC 2.7.1.48
   dCTP + Uridine => dCDP + H+ + UMP  (cytoplasm)
   Genes: Pasteurella_caecimuris_NM44_TS2_9__.RAST.CDS.2176

16. uridine kinase (dUTP:Uridine), EC 2.7.1.48
   dUTP + Uridine => dUDP + H+ + UMP  (cytoplasm)
   Genes: Pasteurella_caecimuris_NM44_TS2_9__.RAST.CDS.2176

17. uridine kinase (dATP:Uridine), EC 2.7.1.48
   dATP + Uridine => dADP + H+ + UMP  (cytoplasm)
   Genes: Pasteurella_caecimuris_NM44_TS2_9__.RAST.CDS.2176

18. uridine kinase (dGTP:Uridine), EC 2.7.1.48
   dGTP + Uridine => dGDP + H+ + UMP  (cytoplasm)
   Genes: Pasteurella_caecimuris_NM44_TS2_9__.RAST.CDS.2176

19. uridine kinase (dTTP:Uridine), EC 2.7.1.48
   dTTP + Uridine => dTDP + H+ + UMP  (cytoplasm)
   Genes: Pasteurella_caecimuris_NM44_TS2_9__.RAST.CDS.2176

20. yUMP synthetase, EC 4.2.1.70
   alpha-D-Ribose 5-phosphate + uracil <=> H2O + Pseudouridine 5-phosphate  (cytoplasm)
   Genes: (Pasteurella_caecimuris_NM44_TS2_9__.RAST.CDS.2380 and Pasteurella_caecimuris_NM44_TS2_9__.RAST.CDS.743) or (unknown gene and Pasteurella_caecimuris_NM44_TS2_9__.RAST.CDS.2598 and Pasteurella_caecimuris_NM44_TS2_9__.RAST.CDS.577 and (Pasteurella_caecimuris_NM44_TS2_9__.RAST.CDS.1751 or Pasteurella_caecimuris_NM44_TS2_9__.RAST.CDS.223) and Pasteurella_caecimuris_NM44_TS2_9__.RAST.CDS.1506 and Pasteurella_caecimuris_NM44_TS2_9__.RAST.CDS.348)